L-phenylalanine degradation in Pseudidiomarina salinarum

Class: Amino-acid degradation. Proteins placed by automatic annotation (unreviewed entries).

Sub-pathway: acetoacetate and fumarate from L-phenylalanine
Step 1 of 6: phenylalanine 4-monooxygenase (EC 1.14.16.1). Genes: phhA (IDSA_03520, A0A094J145)
  (6R)-L-erythro-5,6,7,8-tetrahydrobiopterin + L-phenylalanine + O2 = (4aS,6R)-4a-hydroxy-L-erythro-5,6,7,8-tetrahydrobiopterin + L-tyrosine [RHEA:20273]
